A KEGG organism pathway
Organism: Arthrobacter jinronghuae (Prokaryotes > Bacteria > Actinomycetota > Arthrobacter)
Projected from a reference pathway through KEGG orthologs, so not all of it need apply to this organism.
Only part of this genome's gene assignments is listed here.

[Interactions and regulation (reference wiring, genes placed by orthology)]
  N2K98_12360 [iscS] activates N2K98_07595 [TST]/N2K98_11890 [TST].
  N2K98_06080 [moaD]/N2K98_16960 [moaD] binds moeB.
  N2K98_06080 [moaD]/N2K98_16960 [moaD] activates N2K98_06120 [MOCS2B].
  N2K98_12360 [iscS] activates moeB.

[Genes]
  mnmA (N2K98_12355): tRNA 2-thiouridine(34) synthase MnmA [K00566; EC 2.8.1.13]
  N2K98_07595: sulfurtransferase [K01011; EC 2.8.1.1, 2.8.1.2]
  N2K98_11890: sulfurtransferase [K01011; EC 2.8.1.1, 2.8.1.2]
  N2K98_06120: molybdenum cofactor biosynthesis protein MoaE [K03635; EC 2.8.1.12]
  N2K98_06080: MoaD/ThiS family protein [K03636]
  N2K98_16960: MoaD/ThiS family protein [K03636]
  moaC (N2K98_06110): cyclic pyranopterin monophosphate synthase MoaC [K03637; EC 4.6.1.17]
  moaA (N2K98_06085): GTP 3',8-cyclase MoaA [K03639; EC 4.1.99.22]
  N2K98_12360: cysteine desulfurase [K04487; EC 2.8.1.7]
  moeB (N2K98_12580): molybdopterin-synthase adenylyltransferase MoeB [K21147; EC 2.7.7.80, 2.7.7.-, 2.8.1.11, 2.8.1.-]

Name of this pathway: Sulfur relay system - Arthrobacter jinronghuae
KEGG pathway ajr04122
Class: Genetic Information Processing > Folding, sorting and degradation
